Organism: Rattus norvegicus

Ligands in cell-cell communication lists:
- Ace (Angiotensin-converting enzyme): listed by ConnectomeDB2025; inferred from the human pair; PMID 10748135
- Kng2l1: listed by ConnectomeDB2025; inferred from the human pair; PMID 34518695, 35132089, 8302267

Receptor: Bdkrb2
Protein name: B2 bradykinin receptor